Organism: Paraburkholderia diazotrophica. Proteins placed by automatic annotation (unreviewed entries).

Sub-pathway: D-glyceraldehyde 3-phosphate and glycerone phosphate from D-glucose
Step 2 of 4: glucose-6-phosphate isomerase (EC 5.3.1.9). Genes: pgi (SAMN05192539_1001488, A0A1H6QPD7)
  alpha-D-glucose 6-phosphate = beta-D-fructose 6-phosphate [RHEA:11816]
Step 4 of 4: fructose-bisphosphate aldolase (EC 4.1.2.13). Genes: SAMN05192539_100882 (A0A1H6XI53), SAMN05192539_101172 (A0A1H6YUC3)
  beta-D-fructose 1,6-bisphosphate = D-glyceraldehyde 3-phosphate + dihydroxyacetone phosphate [RHEA:14729]

Sub-pathway: D-glyceraldehyde 3-phosphate from glycerone phosphate
Step 1 of 1: triose-phosphate isomerase (EC 5.3.1.1). Genes: tpiA (SAMN05192539_100441, A0A1H6TAK9)
  D-glyceraldehyde 3-phosphate = dihydroxyacetone phosphate [RHEA:18585]

Sub-pathway: pyruvate from D-glyceraldehyde 3-phosphate
Step 2 of 5: phosphoglycerate kinase (EC 2.7.2.3). Genes: pgk (SAMN05192539_100880, A0A1H6XD11)
  (2R)-3-phosphoglycerate + ATP = (2R)-3-phospho-glyceroyl phosphate + ADP [RHEA:14801]
Step 3 of 5: phosphoglycerate mutase (2,3-diphosphoglycerate-dependent) (EC 5.4.2.11); phosphoglycerate mutase (2,3-diphosphoglycerate-independent) (EC 5.4.2.12). Genes: gpmA (SAMN05192539_1002271, A0A1H6RJE4), gpmA (SAMN05192539_101155, A0A1H6YTC6)
  (2R)-2-phosphoglycerate = (2R)-3-phosphoglycerate [RHEA:15901]
Step 4 of 5: phosphopyruvate hydratase (EC 4.2.1.11). Genes: eno (SAMN05192539_1005264, A0A1H6V463)
  (2R)-2-phosphoglycerate = phosphoenolpyruvate + H2O [RHEA:10164]
Step 5 of 5: pyruvate kinase (EC 2.7.1.40). Genes: SAMN05192539_100881 (A0A1H6XAM5)
  pyruvate + ATP = phosphoenolpyruvate + ADP + H(+) [RHEA:18157]

Not placed at a step:
Other members. Genes: SAMN05192539_103040 (A0A1H7DPQ0)

Pathway: glycolysis (carbohydrate degradation) in Paraburkholderia diazotrophica.
